L-proline biosynthesis in Nothobranchius furzeri

Class: Amino-acid biosynthesis. Proteins placed by automatic annotation (unreviewed entries).

Sub-pathway: L-glutamate 5-semialdehyde from L-glutamate
Step 2 of 2: glutamate-5-semialdehyde dehydrogenase (EC 1.2.1.41); glutamate 5-kinase (EC 2.7.2.11). Genes: ALDH18A1 (A0A8C6ME16)
  L-glutamate 5-semialdehyde + phosphate + NADP(+) = L-glutamyl 5-phosphate + NADPH + H(+) [RHEA:19541]
  L-glutamate + ATP = L-glutamyl 5-phosphate + ADP [RHEA:14877]

Sub-pathway: L-glutamate 5-semialdehyde from L-ornithine
Step 1 of 1: ornithine aminotransferase (EC 2.6.1.13). Genes: OAT (A0A8C6Q1Q8)
  a 2-oxocarboxylate + L-ornithine = L-glutamate 5-semialdehyde + an L-alpha-amino acid [RHEA:13877]
Step 1 of 1: ornithine aminotransferase (EC 2.6.1.13). Genes: OAT (A0A1A7Z8J7)
  a 2-oxocarboxylate + L-ornithine = L-glutamate 5-semialdehyde + an L-alpha-amino acid [RHEA:13877]
  L-ornithine + 2-oxoglutarate = L-glutamate 5-semialdehyde + L-glutamate [RHEA:25160]

Sub-pathway: L-proline from L-glutamate 5-semialdehyde
Step 1 of 1: pyrroline-5-carboxylate reductase (EC 1.5.1.2). Genes: pycr1b (A0A8C6K9Z3), PYCR3 (A0A8C6LE43)
  L-proline + NAD(+) = (S)-1-pyrroline-5-carboxylate + NADH + 2 H(+) [RHEA:14105]
  L-proline + NADP(+) = (S)-1-pyrroline-5-carboxylate + NADPH + 2 H(+) [RHEA:14109]
Step 1 of 1: pyrroline-5-carboxylate reductase (EC 1.5.1.2). Genes: LOC107376596 (A0A1A8U9A3), pycr1b (A0A1A8V683), PYCR3 (A0A8C6LLZ6)
  L-proline + NADP(+) = (S)-1-pyrroline-5-carboxylate + NADPH + 2 H(+) [RHEA:14109]
  L-proline + NAD(+) = (S)-1-pyrroline-5-carboxylate + NADH + 2 H(+) [RHEA:14105]
